Transferases: transferring phosphorus-containing groups (EC 2.7) in the metabolic network rhea_ALIF1 of Aliivibrio fischeri (strain ATCC 700601 / ES114) (Vibrio fischeri)

- glutamate 5-kinase: ADP + L-glutamyl 5-phosphate <=> ATP + L-glutamate [generic compartment 1]. Genes: proB. EC 2.7.2.11
- hydroxyethylthiazole kinase: ADP + H(+) + 4-methyl-5-(2-phosphooxyethyl)-thiazole <=> ATP + 5-(2-hydroxyethyl)-4-methylthiazole [generic compartment 1]. Genes: thiM. EC 2.7.1.50
- homoserine kinase: ADP + O-phospho-L-homoserine + H(+) <=> ATP + L-homoserine [generic compartment 1]. Genes: thrB. EC 2.7.1.39
- NAD(+) kinase: ADP + NADP(+) + H(+) <=> NAD(+) + ATP [generic compartment 1]. Genes: nadK. EC 2.7.1.23
- pyridoxal kinase: ADP + pyridoxal 5'-phosphate + H(+) <=> ATP + pyridoxal [generic compartment 1]. Genes: pdxY. EC 2.7.1.35
- shikimate kinase: ADP + 3-phosphoshikimate + H(+) <=> ATP + shikimate [generic compartment 1]. Genes: aroK. EC 2.7.1.71
- thymidine kinase: ADP + H(+) + dTMP <=> ATP + thymidine [generic compartment 1]. Genes: VF_RS08290. EC 2.7.1.21
- L-threonylcarbamoyladenylate synthase: hydrogencarbonate + ATP + L-threonine <=> diphosphate + L-threonylcarbamoyladenylate + H2O [generic compartment 1]. Genes: tsaC. EC 2.7.7.87
- anhydro-N-acetylmuramic acid kinase: N-acetyl-beta-D-muramate 6-phosphate + ADP + H(+) <=> ATP + 1,6-anhydro-N-acetyl-beta-muramate + H2O [generic compartment 1]. Genes: VF_RS15945. EC 2.7.1.170
- D-glycero-beta-D-manno-heptose-7-phosphate kinase: ADP + D-glycero-beta-D-manno-heptose 1,7-bisphosphate + H(+) <=> ATP + D-glycero-beta-D-manno-heptose 7-phosphate [generic compartment 1]. Genes: hldE. EC 2.7.1.167
- 4-(cytidine 5'-diphospho)-2-C-methyl-D-erythritol kinase: ADP + 4-CDP-2-C-methyl-D-erythritol 2-phosphate + H(+) <=> ATP + 4-CDP-2-C-methyl-D-erythritol [generic compartment 1]. Genes: ispE. EC 2.7.1.148
- 2-C-methyl-D-erythritol 4-phosphate cytidylyltransferase: CTP + H(+) + 2-C-methyl-D-erythritol 4-phosphate <=> diphosphate + 4-CDP-2-C-methyl-D-erythritol [generic compartment 1]. Genes: ispD. EC 2.7.7.60
- tRNA nucleotidyltransferase: tRNA(n) + a ribonucleoside 5'-diphosphate <=> tRNA(n+1) + phosphate [generic compartment 1]. Genes: rph. EC 2.7.7.56
- holo-[acyl-carrier-protein] synthase: holo-[ACP] + adenosine 3',5'-bisphosphate <=> apo-[ACP] + CoA [generic compartment 1]. Genes: acpS. EC 2.7.8.7
- [protein-PII] uridylyltransferase: [protein-PII]-L-tyrosine + UTP <=> [protein-PII]-uridylyl-L-tyrosine + diphosphate [generic compartment 1]. Genes: glnD. EC 2.7.7.59
- CCA tRNA nucleotidyltransferase: a tRNA precursor + 2 CTP + ATP <=> a tRNA with a 3' CCA end + 3 diphosphate [generic compartment 1]. Genes: VF_RS11665. EC 2.7.7.72
- nucleoside-diphosphate kinase: ADP + a ribonucleoside 5'-triphosphate <=> ATP + a ribonucleoside 5'-diphosphate [generic compartment 1]. Genes: ndk. EC 2.7.4.6
- DNA-directed RNA polymerase: RNA(n) + a ribonucleoside 5'-triphosphate <=> diphosphate + RNA(n+1) [generic compartment 1]. Genes: VF_RS01275 or rpoB or rpoC or rpoZ. EC 2.7.7.6
- polyribonucleotide nucleotidyltransferase: RNA(n) + a ribonucleoside 5'-diphosphate <=> RNA(n+1) + phosphate [generic compartment 1]. Genes: pnp. EC 2.7.7.8
- 3-deoxy-manno-octulosonate cytidylyltransferase: CTP + 3-deoxy-alpha-D-manno-oct-2-ulosonate <=> diphosphate + CMP-3-deoxy-beta-D-manno-octulosonate [generic compartment 1]. Genes: kdsB. EC 2.7.7.38
- nucleoside-diphosphate kinase: ADP + a 2'-deoxyribonucleoside 5'-triphosphate <=> ATP + a 2'-deoxyribonucleoside 5'-diphosphate [generic compartment 1]. Genes: ndk. EC 2.7.4.6
- protein adenylyltransferase: L-tyrosyl-[protein] + ATP <=> O-(5'-adenylyl)-L-tyrosyl-[protein] + diphosphate [generic compartment 1]. Genes: VF_RS09205. EC 2.7.7.108
- protein adenylyltransferase: L-threonyl-[protein] + ATP <=> 3-O-(5'-adenylyl)-L-threonyl-[protein] + diphosphate [generic compartment 1]. Genes: VF_RS09205. EC 2.7.7.108
- protein adenylyltransferase: 3-O-(5'-adenylyl)-L-seryl-[protein] + diphosphate <=> L-seryl-[protein] + ATP [generic compartment 1]. Genes: VF_RS09205. EC 2.7.7.108
- guanylate kinase: GMP + ATP <=> GDP + ADP [generic compartment 1]. Genes: gmk. EC 2.7.4.8
- sulfate adenylyltransferase: adenosine 5'-phosphosulfate + diphosphate <=> ATP + H(+) + sulfate [generic compartment 1]. Genes: cysD or cysN. EC 2.7.7.4
- UMP kinase: UDP + ADP <=> UMP + ATP [generic compartment 1]. Genes: pyrH. EC 2.7.4.22
- uridine/cytidine kinase: uridine + ATP <=> ADP + UMP + H(+) [generic compartment 1]. Genes: udk. EC 2.7.1.48
- pantetheine-phosphate adenylyltransferase: 3'-dephospho-CoA + diphosphate <=> ATP + H(+) + (R)-4'-phosphopantetheine [generic compartment 1]. Genes: coaD. EC 2.7.7.3
- (d)CMP kinase: CDP + ADP <=> CMP + ATP [generic compartment 1]. Genes: cmk. EC 2.7.4.25
- dephospho-CoA kinase: 3'-dephospho-CoA + ATP <=> ADP + CoA + H(+) [generic compartment 1]. Genes: coaE. EC 2.7.1.24
- phosphoglycerate kinase: (2R)-3-phospho-glyceroyl phosphate + ADP <=> ATP + (2R)-3-phosphoglycerate [generic compartment 1]. Genes: VF_RS02255. EC 2.7.2.3
- glycerol kinase: ADP + sn-glycerol 3-phosphate + H(+) <=> ATP + glycerol [generic compartment 1]. Genes: glpK. EC 2.7.1.30
- UDP-N-acetylglucosamine diphosphorylase: UTP + N-acetyl-alpha-D-glucosamine 1-phosphate + H(+) <=> diphosphate + UDP-N-acetyl-alpha-D-glucosamine [generic compartment 1]. Genes: glmU. EC 2.7.7.23
- phospho-N-acetylmuramoyl-pentapeptide-transferase: UMP + di-trans,octa-cis-undecaprenyl diphospho-N-acetyl-alpha-D-muramoyl-L-alanyl-D-glutamyl-meso-2,6-diaminopimeloyl-D-alanyl-D-alanine <=> di-trans,octa-cis-undecaprenyl phosphate + UDP-N-acetyl-alpha-D-muramoyl-L-alanyl-gamma-D-glutamyl-meso-2,6-diaminopimeloyl-D-alanyl-D-alanine [generic compartment 1]. Genes: mraY. EC 2.7.8.13
- molybdenum cofactor guanylyltransferase: GTP + Mo-molybdopterin + H(+) <=> diphosphate + Mo-molybdopterin guanine dinucleotide [generic compartment 1]. Genes: mobA. EC 2.7.7.77
- glucose-1-phosphate adenylyltransferase: diphosphate + ADP-alpha-D-glucose <=> alpha-D-glucose 1-phosphate + ATP + H(+) [generic compartment 1]. Genes: glgC. EC 2.7.7.27
- 6-phosphofructokinase: beta-D-fructose 6-phosphate + ATP <=> ADP + beta-D-fructose 1,6-bisphosphate + H(+) [generic compartment 1]. Genes: pfkA. EC 2.7.1.11
- N-acetylglucosamine kinase: ADP + N-acetyl-beta-D-glucosamine 6-phosphate + H(+) <=> N-acetyl-D-glucosamine + ATP [generic compartment 1]. Genes: nagK. EC 2.7.1.59
- uridine/cytidine kinase: CMP + ADP + H(+) <=> cytidine + ATP [generic compartment 1]. Genes: udk. EC 2.7.1.48
- D-glycero-beta-D-manno-heptose 1-phosphate adenylyltransferase: ADP-D-glycero-beta-D-manno-heptose + diphosphate <=> D-glycero-beta-D-manno-heptose 1-phosphate + ATP + H(+) [generic compartment 1]. Genes: hldE. EC 2.7.7.70
- galactokinase: ADP + alpha-D-galactose 1-phosphate + H(+) <=> alpha-D-galactose + ATP [generic compartment 1]. Genes: galK. EC 2.7.1.6
- acetylglutamate kinase: ADP + N-acetyl-L-glutamyl 5-phosphate <=> ATP + N-acetyl-L-glutamate [generic compartment 1]. Genes: argB. EC 2.7.2.8
- tetraacyldisaccharide 4'-kinase: ADP + a lipid IVA <=> a lipid A disaccharide + ATP [generic compartment 1]. Genes: lpxK. EC 2.7.1.130
- acetate kinase: ADP + acetyl phosphate <=> ATP + acetate [generic compartment 1]. Genes: VF_RS04385 or VF_RS17430. EC 2.7.2.1
- adenylate kinase: 2 ADP <=> AMP + ATP [generic compartment 1]. Genes: adk. EC 2.7.4.3
- (d)CMP kinase: ADP + dCDP <=> ATP + dCMP [generic compartment 1]. Genes: cmk. EC 2.7.4.25
- dTMP kinase: ADP + dTDP <=> ATP + dTMP [generic compartment 1]. Genes: tmk. EC 2.7.4.9
